L-histidine biosynthesis in Hespellia stercorisuis DSM 15480

Class: Amino-acid biosynthesis. Proteins placed by automatic annotation (unreviewed entries).

Sub-pathway: L-histidine from 5-phospho-alpha-D-ribose 1-diphosphate
Step 1 of 9: ATP phosphoribosyltransferase (EC 2.4.2.17). Genes: hisG (SAMN02745243_02839, A0A1M6S3J2)
  1-(5-phospho-beta-D-ribosyl)-ATP + diphosphate = 5-phospho-alpha-D-ribose 1-diphosphate + ATP [RHEA:18473]
Step 3 of 9: phosphoribosyl-AMP cyclohydrolase (EC 3.5.4.19); phosphoribosyl-ATP diphosphatase (EC 3.6.1.31). Genes: hisI (SAMN02745243_02842, A0A1M6S4D0)
  1-(5-phospho-beta-D-ribosyl)-5'-AMP + H2O = 1-(5-phospho-beta-D-ribosyl)-5-[(5-phospho-beta-D-ribosylamino)methylideneamino]imidazole-4-carboxamide [RHEA:20049]
  1-(5-phospho-beta-D-ribosyl)-ATP + H2O = 1-(5-phospho-beta-D-ribosyl)-5'-AMP + diphosphate + H(+) [RHEA:22828]
Step 5 of 9: imidazole glycerol-phosphate synthase (EC 4.3.2.10). Genes: hisF (SAMN02745243_01130, A0A1M6LB46)
  5-[(5-phospho-1-deoxy-D-ribulos-1-ylimino)methylamino]-1-(5-phospho-beta-D-ribosyl)imidazole-4-carboxamide + L-glutamine = D-erythro-1-(imidazol-4-yl)glycerol 3-phosphate + 5-amino-1-(5-phospho-beta-D-ribosyl)imidazole-4-carboxamide + L-glutamate + H(+) [RHEA:24793]
Step 5 of 9: imidazole glycerol-phosphate synthase (EC 4.3.2.10); glutaminase (EC 3.5.1.2). Genes: hisH (SAMN02745243_01129, A0A1M6LAW3)
  5-[(5-phospho-1-deoxy-D-ribulos-1-ylimino)methylamino]-1-(5-phospho-beta-D-ribosyl)imidazole-4-carboxamide + L-glutamine = D-erythro-1-(imidazol-4-yl)glycerol 3-phosphate + 5-amino-1-(5-phospho-beta-D-ribosyl)imidazole-4-carboxamide + L-glutamate + H(+) [RHEA:24793]
  L-glutamine + H2O = L-glutamate + NH4(+) [RHEA:15889]
Step 6 of 9: imidazoleglycerol-phosphate dehydratase (EC 4.2.1.19). Genes: hisB (SAMN02745243_02841, A0A1M6S3Q1)
  D-erythro-1-(imidazol-4-yl)glycerol 3-phosphate = 3-(imidazol-4-yl)-2-oxopropyl phosphate + H2O [RHEA:11040]
Step 7 of 9: histidinol-phosphate transaminase (EC 2.6.1.9). Genes: hisC (SAMN02745243_00174, A0A1M6HW89)
  L-histidinol phosphate + 2-oxoglutarate = 3-(imidazol-4-yl)-2-oxopropyl phosphate + L-glutamate [RHEA:23744]
Step 8 of 9: histidinol-phosphatase (EC 3.1.3.15). Genes: SAMN02745243_01901 (A0A1M6NRM7), SAMN02745243_03591 (A0A1M6UST7)
  L-histidinol phosphate + H2O = L-histidinol + phosphate [RHEA:14465]
Step 9 of 9: histidinol dehydrogenase (EC 1.1.1.23). Genes: hisD (SAMN02745243_02840, A0A1M6S3H5)
  L-histidinol + 2 NAD(+) + H2O = L-histidine + 2 NADH + 3 H(+) [RHEA:20641]

Not placed at a step:
Other members. Genes: hisZ (SAMN02745243_02838, A0A1M6S392)
